# Galactose metabolism - Lactococcus allomyrinae
KEGG pathway lact00052
Organism: Lactococcus allomyrinae (Prokaryotes > Bacteria > Bacilli > Lactococcus)
Genes are placed on KEGG's reference pathway by orthology. The organism may not use every step.
Class: Metabolism > Carbohydrate metabolism

## Galactose degradation, Leloir pathway, galactose => alpha-D-glucose-1P (module M00632, complete in this genome)
(1) D-Galactose <=> alpha-D-Galactose (R10619, EC 5.1.3.3). Catalysed by aldose 1-epimerase: D7I46_02995, D7I46_07885.
(2) alpha-D-Galactose => alpha-D-Galactose 1-phosphate. ATP + alpha-D-Galactose <=> ADP + alpha-D-Galactose 1-phosphate (R01092, EC 2.7.1.6). Catalysed by galactokinase: D7I46_07880.
(3) alpha-D-Galactose 1-phosphate + UDP-glucose <=> UDP-alpha-D-galactose + D-Glucose 1-phosphate. UDP-glucose + alpha-D-Galactose 1-phosphate <=> D-Glucose 1-phosphate + UDP-alpha-D-galactose (R00955, EC 2.7.7.12). Catalysed by UDPglucose--hexose-1-phosphate uridylyltransferase: galT (D7I46_07875).
(4) UDP-alpha-D-galactose <=> UDP-glucose. UDP-glucose <=> UDP-alpha-D-galactose (R00291, EC 5.1.3.2). Catalysed by UDP-glucose 4-epimerase: galE (D7I46_07870), D7I46_02090.

## Further reactions
  UDP-alpha-D-galactose <=> UDP-alpha-D-galactofuranose (R00505, EC 5.4.99.9). Catalysed by UDP-galactopyranose mutase: glf (D7I46_07275).
  D-Tagatose 6-phosphate <=> D-Tagatose 1,6-bisphosphate. D-Tagatose 6-phosphate + ATP <=> D-Tagatose 1,6-bisphosphate + ADP (R03236, EC 2.7.1.11). Catalysed by 6-phosphofructokinase 1: pfkA (D7I46_03180).
  D-Tagatose 6-phosphate <=> D-Tagatose 1,6-bisphosphate. CTP + D-Tagatose 6-phosphate <=> CDP + D-Tagatose 1,6-bisphosphate (R03237, EC 2.7.1.11). Catalysed by 6-phosphofructokinase 1: pfkA.
  D-Tagatose 6-phosphate <=> D-Tagatose 1,6-bisphosphate. UTP + D-Tagatose 6-phosphate <=> UDP + D-Tagatose 1,6-bisphosphate (R03238, EC 2.7.1.11). Catalysed by 6-phosphofructokinase 1: pfkA.
  D-Tagatose 6-phosphate <=> D-Tagatose 1,6-bisphosphate. ITP + D-Tagatose 6-phosphate <=> IDP + D-Tagatose 1,6-bisphosphate (R03239, EC 2.7.1.11). Catalysed by 6-phosphofructokinase 1: pfkA.
  alpha-D-Glucose <=> alpha-D-Glucose 6-phosphate. ATP + alpha-D-Glucose <=> ADP + alpha-D-Glucose 6-phosphate (R01786, EC 2.7.1.2). Catalysed by glucokinase: D7I46_08080.
  Sucrose => D-Glucose + D-Fructose. Sucrose + H2O <=> D-Fructose + D-Glucose (R00801, EC 3.2.1.20). Catalysed by alpha-glucosidase: D7I46_06245.
  D-Glucose 1-phosphate <=> UDP-glucose. UTP + D-Glucose 1-phosphate <=> Diphosphate + UDP-glucose (R00289, EC 2.7.7.9). Catalysed by UTP--glucose-1-phosphate uridylyltransferase: galU (D7I46_03155).
  N-Acetyl-D-galactosamine => N-Acetyl-D-galactosamine 6-phosphate. N-Acetyl-D-galactosamine + Protein N(pi)-phospho-L-histidine <=> N-Acetyl-D-galactosamine 6-phosphate + Protein histidine (R08366, EC 2.7.1.-). Catalysed by N-acetylgalactosamine PTS system EIIA component: D7I46_09025.
  D-Galactosamine => D-Galactosamine 6-phosphate. D-Galactosamine + Protein N(pi)-phospho-L-histidine <=> D-Galactosamine 6-phosphate + Protein histidine (R08367, EC 2.7.1.-). Catalysed by N-acetylgalactosamine PTS system EIIA component: D7I46_09025; galactosamine PTS system EIIB component: D7I46_09040; galactosamine PTS system EIIC component: D7I46_09035; galactosamine PTS system EIID component: D7I46_09030.

## Compounds on the reference map, across all species
UDP-glucose; D-Glucose; UDP-alpha-D-galactose; D-Fructose 6-phosphate; Sucrose; D-Fructose; D-Glucose 1-phosphate; Glycerone phosphate; Glycerol; D-Glyceraldehyde 3-phosphate; D-Galactose; myo-Inositol; D-Mannose; Lactose; alpha-D-Glucose; alpha-D-Galactose 1-phosphate; Raffinose; D-Glyceraldehyde; alpha-D-Glucose 6-phosphate; D-Sorbitol; D-Tagatose; D-Galactonate; alpha-D-Galactose; D-Tagatose 6-phosphate; D-Galactose 6-phosphate; N-Acetyl-D-galactosamine; 2-Dehydro-3-deoxy-D-galactonate; alpha-D-Galactosyl-(1->3)-1D-myo-inositol; 2-Dehydro-3-deoxy-6-phospho-D-galactonate; Stachyose; Galactitol; D-Galactosamine; D-Galactono-1,5-lactone; D-Galactono-1,4-lactone; UDP-alpha-D-galactofuranose; D-Tagatose 1,6-bisphosphate; Lactose 6'-phosphate; Melibiitol; Epimelibiose; 3-beta-D-Galactosyl-sn-glycerol; Melibiose; D-Gal alpha 1->6D-Gal alpha 1->6D-Glucose; Galactan; Galactitol 1-phosphate; N-Acetyl-D-galactosamine 6-phosphate; D-Galactosamine 6-phosphate

## Modules complete in this genome
  Galactose degradation, Leloir pathway, galactose => alpha-D-glucose-1P (M00632)
  UDP-Gal biosynthesis, Gal => UDP-Gal (M00554)
  UDP-Galf biosynthesis, UDP-Glc => UDP-Galf (M01004)

## Related pathways
  Glycolysis / Gluconeogenesis; Pentose phosphate pathway; Pentose and glucuronate interconversions; Fructose and mannose metabolism; Amino sugar and nucleotide sugar metabolism
